Organism: Trifolium pratense
Source: MapMan bin assignment (PLAZA 5.0)

Genes assigned to this bin (1):
- TPR.G23991

MapMan bin: External stimuli response > temperature > heat response > monogalactosyldiacylglycerol lipase (HIL1)
Identifier: 26.4.2.2
Parent bin: External stimuli response > temperature > heat response
